Gut microbiome atlas model msp_1151: Aminoacyl-tRNA biosynthesis
Organism: unclassified Succinivibrionaceae (metagenomic species pangenome msp_1151)
18 reactions.
The model file names no subsystems; reactions are grouped by the subsystem or pathway that their identifiers have in BiGG, VMH, KEGG or MetaCyc, so a group may be only a fragment of its pathway.

1. L-Tyrosine:tRNA(Tyr) ligase (AMP-forming) (rxn06280), EC 6.1.1.1
   ATP + H+ + L-Tyrosine + tRNA(Tyr) => PPi + AMP + L-Tyrosyl-tRNA(Tyr)  (cytosol)

2. L-Alanine:tRNA(Ala) ligase (AMP-forming) (rxn06300), EC 6.1.1.7
   ATP + L-Alanine + H+ + tRNA(Ala) => PPi + AMP + L-Alanyl-tRNA  (cytosol)

3. L-Arginine:tRNA(Arg) ligase (AMP-forming) (rxn06432), EC 6.1.1.19
   ATP + L-Arginine + H+ + tRNA(Arg) => PPi + AMP + L-Arginyl-tRNA  (cytosol)

4. L-Asparagine:tRNA(Asn) ligase (AMP-forming) (rxn06434), EC 6.1.1.22
   ATP + H+ + L-Asparagine + tRNA(Asn) => PPi + AMP + Asn-tRNA(Asn)  (cytosol)

5. L-Cysteine:tRNA(Cys) ligase (AMP-forming) (rxn06435), EC 6.1.1.16
   ATP + H+ + L-Cysteine + tRNA(Cys) => PPi + AMP + L-Cysteinyl-tRNA(Cys)  (cytosol)

6. L-Glutamine:tRNA(Gln) ligase (AMP-forming) (rxn06437), EC 6.1.1.18
   ATP + L-Glutamine + H+ + tRNA(Gln) => PPi + AMP + Gln-tRNA(Gln)  (cytosol)

7. Glycine:tRNA(Gly) ligase (AMP-forming) (rxn06438), EC 6.1.1.14
   ATP + Glycine + H+ + tRNA(Gly) => PPi + AMP + Glycyl-tRNA(Gly)  (cytosol)

8. L-Histidine:tRNA(His) ligase (AMP-forming) (rxn06439), EC 6.1.1.21
   ATP + H+ + L-Histidine + tRNA(His) => PPi + AMP + L-Histidyl-tRNA(His)  (cytosol)

9. L-Isoleucine:tRNA(Ile) ligase (AMP-forming) (rxn06440), EC 6.1.1.5
   ATP + H+ + L-Isoleucine + tRNA(Ile) => PPi + AMP + L-Isoleucyl-tRNA(Ile)  (cytosol)

10. L-Leucine:tRNA(Leu) ligase (AMP-forming) (rxn06441), EC 6.1.1.4
   ATP + H+ + L-Leucine + tRNA(Leu) => PPi + AMP + L-Leucyl-tRNA  (cytosol)

11. L-Methionine:tRNAMet ligase (AMP-forming) (rxn06443), EC 6.1.1.10
   ATP + L-Methionine + H+ + tRNA(Met) => PPi + AMP + L-Methionyl-tRNA  (cytosol)

12. L-Phenylalanine:tRNA(Ala) ligase (AMP-forming) (rxn06444), EC 6.1.1.20
   ATP + L-Phenylalanine + H+ + tRNA(Phe) => PPi + AMP + L-Phenylalanyl-tRNA(Phe)  (cytosol)

13. L-Proline:tRNA(Pro) ligase (AMP-forming) (rxn06445), EC 6.1.1.15
   ATP + H+ + L-Proline + tRNA(Pro) => PPi + AMP + L-Prolyl-tRNA(Pro)  (cytosol)

14. L-Serine:tRNA(Ser) ligase (AMP-forming) (rxn06446), EC 6.1.1.11
   ATP + L-Serine + tRNA(Ser) => PPi + AMP + L-Seryl-tRNA(Ser)  (cytosol)

15. L-Threonine:tRNA(Thr) ligase (AMP-forming) (rxn06447), EC 6.1.1.3
   ATP + L-Threonine + tRNA(Thr) => PPi + AMP + L-Threonyl-tRNA(Thr)  (cytosol)

16. L-Tryptophan -tRNA(Trp) ligase (AMP-forming) (rxn06448), EC 6.1.1.2
   ATP + L-Tryptophan + H+ + tRNA(Trp) => PPi + AMP + L-Tryptophanyl-tRNA(Trp)  (cytosol)

17. L-Valine:tRNAVal ligase (AMP-forming) (rxn06449), EC 6.1.1.9
   ATP + H+ + L-Valine + tRNA(Val) => PPi + AMP + L-Valyl-tRNA(Val)  (cytosol)

18. L-Aspartate:tRNA(Asp) ligase (AMP-forming) (rxn06936), EC 6.1.1.12, 6.1.1.23
   ATP + L-Aspartate + H+ + tRNA(Asp) => PPi + AMP + L-Aspartyl-tRNA(Asp)  (cytosol)